Gut microbiome atlas model msp_0650: Sulfur metabolism
Organism: unclassified Agathobaculum (metagenomic species pangenome msp_0650)
6 reactions.
The model file names no subsystems; reactions are grouped by the subsystem or pathway that their identifiers have in BiGG, VMH, KEGG or MetaCyc, so a group may be only a fragment of its pathway.

1. 3'-Phospho-5'-adenylyl sulfate 3'(2')-phosphohydrolase, EC 3.1.3.7
   H2O + 3-phosphoadenylylsulfate => Phosphate + H+ + APS  (cytosol)

2. Sulfur:oxygen oxidoreductase, EC 1.13.11.18
   H2O + O2 + S => H+ + Sulfite  (cytosol)

3. Sulfite:oxygen oxidoreductase, EC 1.8.3.1
   H2O + O2 + Sulfite => H2O2 + Sulfate + H+  (cytosol)

4. thiosulfate:6-decylubiquinone oxidoreductase, EC 1.8.5.2
   2 H+ + 2 H2S2O3 + Decylubiquinone <=> Tetrathionate + Decylubiquinol  (cytosol)

5. adenosine 3',5'-bisphosphate,sulfite:oxidized-thioredoxin oxidoreductase, EC 1.8.4.8
   3-phosphoadenylylsulfate + trdrd => Adenosine 3-5-bisphosphate + Sulfite + trdox  (cytosol)

6. alkanesulfonate, reduced-FMN:oxygen oxidoreductase, EC 1.14.14.5
   O2 + FMNH2 + Alkanesulfonate => H2O + FMN + Sulfite + RCHO  (cytosol)